(S)-3-hydroxy-3-methylglutaryl-CoA degradation in Ganoderma sinense ZZ0214-1

Class: Metabolic intermediate metabolism. Proteins placed by automatic annotation (unreviewed entries).

Sub-pathway: acetoacetate from (S)-3-hydroxy-3-methylglutaryl-CoA
Step 1 of 1: hydroxymethylglutaryl-CoA lyase (EC 4.1.3.4). Genes: GSI_09369 (A0A2G8S6Z1)
  (3S)-3-hydroxy-3-methylglutaryl-CoA = acetoacetate + acetyl-CoA [RHEA:24404]
